Selenocysteinyl-tRNA(Sec) biosynthesis in Stenotrophomonas terrae

Class: Aminoacyl-tRNA biosynthesis. Proteins placed by automatic annotation (unreviewed entries).

Sub-pathway: L-seryl-tRNA(Sec) from L-serine and tRNA(Sec)
Step 1 of 1: serine--tRNA ligase (EC 6.1.1.11). Genes: serS (ABB27_10145, A0A0R0CQ85)
  tRNA(Ser) + L-serine + ATP = L-seryl-tRNA(Ser) + AMP + diphosphate + H(+) [RHEA:12292]
  tRNA(Sec) + L-serine + ATP = L-seryl-tRNA(Sec) + AMP + diphosphate + H(+) [RHEA:42580]
